# Citrate cycle (TCA cycle) - Plesiomonas shigelloides
KEGG pathway pshi00020
Organism: Plesiomonas shigelloides (Prokaryotes > Bacteria > Enterobacteria > Plesiomonas)
Derived from the reference map by orthology, which does not show that the pathway is active here.
Class: Metabolism > Carbohydrate metabolism

The citrate cycle (TCA cycle, Krebs cycle) is an important aerobic pathway for the final steps of the oxidation of carbohydrates and fatty acids. The cycle starts with acetyl-CoA, the activated form of acetate, derived from glycolysis and pyruvate oxidation for carbohydrates and from beta oxidation of fatty acids. The two-carbon acetyl group in acetyl-CoA is transferred to the four-carbon compound of oxaloacetate to form the six-carbon compound of citrate. In a series of reactions two carbons in citrate are oxidized to CO2 and the reaction pathway supplies NADH for use in the oxidative phosphorylation and other metabolic processes. The pathway also supplies important precursor metabolites including 2-oxoglutarate. At the end of the cycle the remaining four-carbon part is transformed back to oxaloacetate. According to the genome sequence data, many organisms seem to lack genes for the full cycle, but contain genes for specific segments.

Citrate cycle (TCA cycle, Krebs cycle) (module M00009, complete in this genome):
1) Acetyl-CoA + Oxaloacetate <=> Citrate. Citrate + CoA <=> Acetyl-CoA + H2O + Oxaloacetate (R00351, EC 2.3.3.1). Catalysed by citrate synthase: gltA (SAMEA2665130_2198).
2) Citrate <=> Isocitrate. Citrate <=> cis-Aconitate + H2O (R01325, EC 4.2.1.3). Catalysed by aconitate hydratase 2 / 2-methylisocitrate dehydratase: acnB (SAMEA2665130_0424). Then: Isocitrate <=> cis-Aconitate + H2O (R01900, EC 4.2.1.3). Catalysed by aconitate hydratase 2 / 2-methylisocitrate dehydratase: acnB. Alternatively: Citrate <=> Isocitrate (R01324, EC 4.2.1.3). Catalysed by aconitate hydratase 2 / 2-methylisocitrate dehydratase: acnB.
3) Isocitrate => 2-Oxoglutarate. Isocitrate + NADP+ <=> Oxalosuccinate + NADPH + H+ (R01899, EC 1.1.1.42). Catalysed by isocitrate dehydrogenase: icd (SAMEA2665130_1662). Then: Oxalosuccinate <=> 2-Oxoglutarate + CO2 (R00268, EC 1.1.1.42). Catalysed by isocitrate dehydrogenase: icd. Alternatively: Isocitrate + NADP+ <=> 2-Oxoglutarate + CO2 + NADPH + H+ (R00267, EC 1.1.1.42). Catalysed by isocitrate dehydrogenase: icd.
4) 2-Oxoglutarate + Enzyme N6-(lipoyl)lysine => [Dihydrolipoyllysine-residue succinyltransferase] S-succinyldihydrolipoyllysine. 2-Oxoglutarate + Thiamin diphosphate <=> 3-Carboxy-1-hydroxypropyl-ThPP + CO2 (R00621, EC 1.2.4.2). Catalysed by 2-oxoglutarate dehydrogenase E1 component: sucA (SAMEA2665130_2193). Then: 3-Carboxy-1-hydroxypropyl-ThPP + Enzyme N6-(lipoyl)lysine <=> [Dihydrolipoyllysine-residue succinyltransferase] S-succinyldihydrolipoyllysine + Thiamin diphosphate (R03316, EC 1.2.4.2). Catalysed by 2-oxoglutarate dehydrogenase E1 component: sucA. Alternatively: 2-Oxoglutarate + Enzyme N6-(lipoyl)lysine <=> [Dihydrolipoyllysine-residue succinyltransferase] S-succinyldihydrolipoyllysine + CO2 (R01700, EC 1.2.4.2). Catalysed by 2-oxoglutarate dehydrogenase E1 component: sucA.
5) [Dihydrolipoyllysine-residue succinyltransferase] S-succinyldihydrolipoyllysine <=> Succinyl-CoA + Enzyme N6-(dihydrolipoyl)lysine. Succinyl-CoA + Enzyme N6-(dihydrolipoyl)lysine <=> CoA + [Dihydrolipoyllysine-residue succinyltransferase] S-succinyldihydrolipoyllysine (R02570, EC 2.3.1.61). Catalysed by 2-oxoglutarate dehydrogenase E2 component (dihydrolipoamide succinyltransferase): sucB (SAMEA2665130_2192).
6) Enzyme N6-(dihydrolipoyl)lysine <=> Enzyme N6-(lipoyl)lysine. Enzyme N6-(dihydrolipoyl)lysine + NAD+ <=> Enzyme N6-(lipoyl)lysine + NADH + H+ (R07618, EC 1.8.1.4). Catalysed by dihydrolipoyl dehydrogenase: lpd (SAMEA2665130_2833), lpdA (SAMEA2665130_0415).
7) Succinyl-CoA <=> Succinate. ATP + Succinate + CoA <=> ADP + Orthophosphate + Succinyl-CoA (R00405, EC 6.2.1.5). Catalysed by succinyl-CoA synthetase alpha subunit: sucD (SAMEA2665130_2190); succinyl-CoA synthetase beta subunit: sucC (SAMEA2665130_2191).
8) Succinate <=> Fumarate. Quinone + Succinate <=> Hydroquinone + Fumarate (R02164, EC 1.3.5.1). Catalysed by succinate dehydrogenase flavoprotein subunit: sdhA (SAMEA2665130_2195); succinate dehydrogenase iron-sulfur subunit: sdhB (SAMEA2665130_2194); succinate dehydrogenase cytochrome b subunit: sdhC (SAMEA2665130_2197); succinate dehydrogenase membrane anchor subunit: sdhD (SAMEA2665130_2196); succinate dehydrogenase flavoprotein subunit: frdA (SAMEA2665130_2754); succinate dehydrogenase iron-sulfur subunit: frdB (SAMEA2665130_2755); succinate dehydrogenase subunit C: frdC (SAMEA2665130_2756); succinate dehydrogenase subunit D: frdD (SAMEA2665130_2757).
9) Fumarate <=> (S)-Malate. (S)-Malate <=> Fumarate + H2O (R01082, EC 4.2.1.2). Catalysed by fumarate hydratase, class I: fumB (SAMEA2665130_1884).
10) (S)-Malate <=> Oxaloacetate. (S)-Malate + NAD+ <=> Oxaloacetate + NADH + H+ (R00342, EC 1.1.1.37). Catalysed by malate dehydrogenase: mdh (SAMEA2665130_2688).

Pyruvate oxidation, pyruvate => acetyl-CoA (module M00307, complete in this genome):
1) Pyruvate + Thiamin diphosphate => 2-(alpha-Hydroxyethyl)thiamine diphosphate. Pyruvate + Thiamin diphosphate <=> 2-(alpha-Hydroxyethyl)thiamine diphosphate + CO2 (R00014, EC 1.2.4.1). Catalysed by pyruvate dehydrogenase E1 component: aceE (SAMEA2665130_0413).
2) 2-(alpha-Hydroxyethyl)thiamine diphosphate + Enzyme N6-(lipoyl)lysine <=> [Dihydrolipoyllysine-residue acetyltransferase] S-acetyldihydrolipoyllysine + Thiamin diphosphate (R03270, EC 1.2.4.1). Catalysed by pyruvate dehydrogenase E1 component: aceE.
3) [Dihydrolipoyllysine-residue acetyltransferase] S-acetyldihydrolipoyllysine <=> Acetyl-CoA + Enzyme N6-(dihydrolipoyl)lysine. Acetyl-CoA + Enzyme N6-(dihydrolipoyl)lysine <=> CoA + [Dihydrolipoyllysine-residue acetyltransferase] S-acetyldihydrolipoyllysine (R02569, EC 2.3.1.12). Catalysed by pyruvate dehydrogenase E2 component (dihydrolipoyllysine-residue acetyltransferase): aceF (SAMEA2665130_0414).
  Alternative to steps 1-3: Pyruvate => Acetyl-CoA. Pyruvate + CoA + NAD+ <=> Acetyl-CoA + CO2 + NADH + H+ (R00209, EC 1.2.1.104). Catalysed by pyruvate dehydrogenase E1 component: aceE; dihydrolipoyl dehydrogenase: lpd, lpdA; pyruvate dehydrogenase E2 component (dihydrolipoyllysine-residue acetyltransferase): aceF.
4) Enzyme N6-(dihydrolipoyl)lysine <=> Enzyme N6-(lipoyl)lysine. Reaction R07618 (lpd, lpdA), as in step 6 of module M00009.

Further reactions:
  Oxaloacetate => Phosphoenolpyruvate. ATP + Oxaloacetate <=> ADP + Phosphoenolpyruvate + CO2 (R00341, EC 4.1.1.49). Catalysed by phosphoenolpyruvate carboxykinase (ATP): pckA (SAMEA2665130_0197).

Compounds on the reference map, across all species:
Pyruvate; Acetyl-CoA; 2-Oxoglutarate; Oxaloacetate; Succinate; Thiamin diphosphate; Phosphoenolpyruvate; Succinyl-CoA; Fumarate; (S)-Malate; Citrate; Isocitrate; cis-Aconitate; 2-(alpha-Hydroxyethyl)thiamine diphosphate; Oxalosuccinate; 3-Carboxy-1-hydroxypropyl-ThPP; Enzyme N6-(lipoyl)lysine; Enzyme N6-(dihydrolipoyl)lysine; [Dihydrolipoyllysine-residue succinyltransferase] S-succinyldihydrolipoyllysine; [Dihydrolipoyllysine-residue acetyltransferase] S-acetyldihydrolipoyllysine

Modules complete in this genome:
  Citrate cycle, first carbon oxidation, oxaloacetate => 2-oxoglutarate (M00010)
  Citrate cycle, second carbon oxidation, 2-oxoglutarate => oxaloacetate (M00011)
  Gluconeogenesis, oxaloacetate => fructose-6P (M00003)
  Citrate cycle (TCA cycle, Krebs cycle) (M00009)
  Pyruvate oxidation, pyruvate => acetyl-CoA (M00307)
  Methylcitrate cycle (M00982)

Related pathways:
  Glycolysis / Gluconeogenesis; Ascorbate and aldarate metabolism; Fatty acid biosynthesis; Fatty acid degradation; Oxidative phosphorylation; Arginine biosynthesis; Alanine, aspartate and glutamate metabolism; Valine, leucine and isoleucine degradation; Tyrosine metabolism; D-Amino acid metabolism; Glyoxylate and dicarboxylate metabolism
